Pathway: Spliceosome - Podarcis muralis (common wall lizard)
KEGG pathway pmua03040
Organism: Podarcis muralis (common wall lizard) (Eukaryotes > Animals > Reptiles > Squamata)
Projected from a reference pathway through KEGG orthologs, so not all of it need apply to this organism.
Class: Genetic Information Processing > Transcription

Genes
  HSPA8 (114585620): heat shock cognate 71 kDa protein [K03283]
  114586742: heat shock 70 kDa protein-like [K03283]
  114586817: heat shock 70 kDa protein II-like [K03283]
  114603431: heat shock cognate 71 kDa protein-like [K03283]
  SNW1 (114591457): SNW domain-containing protein 1 [K06063]
  PPIE (114601691): peptidyl-prolyl cis-trans isomerase E [K09564; EC 5.2.1.8]
  PPIH (114602327): peptidyl-prolyl cis-trans isomerase H isoform X1 [K09567; EC 5.2.1.8]
  PRPF19 (114600820): pre-mRNA-processing factor 19 [K10599; EC 2.3.2.27]
  SNRPB (114599912): small nuclear ribonucleoprotein-associated proteins B and B' [K11086]
  SNRPD1 (114607402): small nuclear ribonucleoprotein D1 [K11087]
  SNRPD3 (114587174): small nuclear ribonucleoprotein Sm D3 [K11088]
  SNRPA (114603175): U1 small nuclear ribonucleoprotein A [K11091]
  SNRPA1 (114584968): U2 small nuclear ribonucleoprotein A' [K11092]
  SNRNP70 (114608099): U1 small nuclear ribonucleoprotein 70kDa [K11093]
  SNRPB2 (114593686): U2 small nuclear ribonucleoprotein B'' [K11094]
  SNRPC (114599241): U1 small nuclear ribonucleoprotein C [K11095]
  SNRPD2 (114603263): small nuclear ribonucleoprotein D2 [K11096]
  SNRPE (114599281): small nuclear ribonucleoprotein E [K11097]
  114592404: small nuclear ribonucleoprotein F-like [K11098]
  114594679: small nuclear ribonucleoprotein F-like [K11098]
  114604468: small nuclear ribonucleoprotein F-like [K11098]
  SNRPF (114605905): small nuclear ribonucleoprotein F [K11098]
  SNRPG (114602677): small nuclear ribonucleoprotein G [K11099]
  SART1 (114586328): U4/U6.U5 tri-snRNP-associated protein 1 [K11984]
  LSM2 (114592000): U6 snRNA-associated Sm-like protein LSm2 [K12621]
  LSM3 (114591765): U6 snRNA-associated Sm-like protein LSm3 [K12622]
  LSM4 (114588442): U6 snRNA-associated Sm-like protein LSm4 [K12623]
  LSM5 (114607584): U6 snRNA-associated Sm-like protein LSm5 [K12624]
  LSM6 (114603823): U6 snRNA-associated Sm-like protein LSm6 isoform X1 [K12625]
  LSM7 (114588273): U6 snRNA-associated Sm-like protein LSm7 [K12626]
  LSM8 (114586188): LSM8 homolog, U6 small nuclear RNA associated [K12627]
  PRPF4 (114588953): U4/U6 small nuclear ribonucleoprotein PRP4 [K12662]
  114599182: peptidyl-prolyl cis-trans isomerase-like 1 [K12733; EC 5.2.1.8]
  PPIL1 (114599185): peptidyl-prolyl cis-trans isomerase-like 1 [K12733; EC 5.2.1.8]
  HNRNPA1 (114586104): heterogeneous nuclear ribonucleoprotein A1 isoform X1 [K12741]
  HNRNPA3 (114606448): heterogeneous nuclear ribonucleoprotein A3 isoform X1 [K12741]
  DDX46 (114591278): probable ATP-dependent RNA helicase DDX46 isoform X1 [K12811; EC 5.6.2.7]
  DDX39B (114592065): spliceosome RNA helicase DDX39B [K12812; EC 5.6.2.7]
  DHX16 (114588628): pre-mRNA-splicing factor ATP-dependent RNA helicase DHX16 isoform X1 [K12813; EC 5.6.2.6]
  DHX38 (114602075): LOW QUALITY PROTEIN: pre-mRNA-splicing factor ATP-dependent RNA helicase PRP16 [K12815; EC 5.6.2.6]
  CDC40 (114594034): pre-mRNA-processing factor 17 [K12816]
  PRPF18 (114605265): pre-mRNA-splicing factor 18 [K12817]
  DHX8 (114581454): ATP-dependent RNA helicase DHX8 isoform X1 [K12818; EC 5.6.2.6]
  SLU7 (114590844): pre-mRNA-processing factor SLU7 [K12819]
  DHX15 (114604729): pre-mRNA-splicing factor ATP-dependent RNA helicase DHX15 [K12820; EC 5.6.2.6]
  PRPF40B (114592974): pre-mRNA-processing factor 40 [K12821]
  PRPF40A (114605134): pre-mRNA-processing factor 40 [K12821]
  RBM25 (114594630): RNA-binding protein 25 [K12822]
  DDX5 (114587921): probable ATP-dependent RNA helicase DDX5 isoform X1 [K12823; EC 5.6.2.7]
  TCERG1 (114591213): transcription elongation regulator 1 [K12824]
  SF3A1 (114586227): splicing factor 3A subunit 1 [K12825]
  SF3A2 (114588494): splicing factor 3A subunit 2 [K12826]
  SF3A3 (114601756): splicing factor 3A subunit 3 [K12827]
  SF3B1 (114608017): splicing factor 3B subunit 1 isoform X1 [K12828]
  SF3B2 (114586412): splicing factor 3B subunit 2 [K12829]
  SF3B3 (114601864): splicing factor 3B subunit 3 [K12830]
  SF3B4 (114586094): splicing factor 3B subunit 4 [K12831]
  SF3B5 (114594214): splicing factor 3B subunit 5 [K12832]
  SF3B6 (114593723): pre-mRNA branch site protein p14 [K12833]
  PHF5A (114605481): PHD finger-like domain-containing protein 5A [K12834]
  DDX42 (114582618): ATP-dependent RNA helicase DDX42 isoform X1 [K12835; EC 5.6.2.7]
  U2AF1 (114596127): splicing factor U2AF 35 kDa subunit [K12836]
  U2AF2 (114607981): splicing factor U2AF 65 kDa subunit [K12837]
  PUF60 (114600105): poly(U)-binding-splicing factor PUF60 [K12838]
  SMNDC1 (114597495): survival of motor neuron-related-splicing factor 30 [K12839]
  RBM17 (114605941): splicing factor 45 [K12840]
  CHERP (114588451): calcium homeostasis endoplasmic reticulum protein [K12841]
  U2SURP (114597844): U2-associated protein SR140 [K12842]
  PRPF31 (114581644): U4/U6 small nuclear ribonucleoprotein PRP31 [K12844]
  SNU13 (114606006): U4/U6 small nuclear ribonucleoprotein SNU13 [K12845]
  SNRNP27 (114602684): U4/U6.U5 tri-snRNP-associated protein 3 [K12846]
  USP39 (114602640): U4/U6.U5 tri-snRNP-associated protein 2 [K12847]
  ZMAT2 (114601145): U4/U6.U5 tri-snRNP component SNU23 [K12848]
  PRPF38A (114599000): pre-mRNA-splicing factor 38A [K12849]
  PRPF38B (114598681): pre-mRNA-splicing factor 38B [K12850]
  EFTUD2 (114581684): 116 kDa U5 small nuclear ribonucleoprotein component [K12852]
  SNRNP200 (114602637): U5 small nuclear ribonucleoprotein 200 kDa helicase [K12854; EC 5.6.2.6]
  PRPF6 (114599769): pre-mRNA-processing factor 6 [K12855]
  PRPF8 (114585563): pre-mRNA-processing factor 8 [K12856]
  SNRNP40 (114603617): Prp8 binding protein [K12857]
  DDX23 (114592962): probable ATP-dependent RNA helicase DDX23 [K12858; EC 5.6.2.7]
  TXNL4A (114600819): U5 snRNP protein, DIM1 family [K12859]
  CDC5L (114593487): cell division cycle 5-like protein [K12860]
  BCAS2 (114599393): pre-mRNA-splicing factor SPF27 [K12861]
  PLRG1 (114604139): pleiotropic regulator 1 [K12862]
  CWC15 (114595641): protein CWC15 [K12863]
  CTNNBL1 (114599862): beta-catenin-like protein 1 [K12864]
  PQBP1 (114587916): polyglutamine-binding protein 1 [K12865]
  WBP11 (114605133): WW domain-binding protein 11 [K12866]
  XAB2 (114590780): pre-mRNA-splicing factor SYF1 [K12867]
  SYF2 (114601562): pre-mRNA-splicing factor SYF2 [K12868]
  CRNKL1 (114601193): crooked neck-like protein 1 [K12869]
  ISY1 (114591646): pre-mRNA-splicing factor ISY1 [K12870]
  CCDC12 (114607264): coiled-coil domain-containing protein 12 [K12871]
  RBM22 (114591357): pre-mRNA-splicing factor RBM22/SLT11 [K12872]
  BUD31 (114584022): bud site selection protein 31 [K12873]
  AQR (114593222): intron-binding protein aquarius [K12874]
  ACIN1 (114582334): LOW QUALITY PROTEIN: apoptotic chromatin condensation inducer in the nucleus [K12875]
  RBM8A (114586269): RNA-binding protein 8A [K12876]
  114590159: protein mago nashi homolog [K12877]
  MAGOH (114598983): protein mago nashi homolog [K12877]
  THOC1 (114600699): THO complex subunit 1 [K12878]
  114588784: THO complex subunit 2 [K12879]
  THOC3 (114591418): THO complex subunit 3 [K12880]
  ALYREF (114589524): THO complex subunit 4 isoform X1 [K12881]
  NCBP1 (114587499): nuclear cap-binding protein subunit 1 isoform X1 [K12882]
  114589088: nuclear cap-binding protein subunit 2-like [K12883]
  114606059: nuclear cap-binding protein subunit 2 [K12883]
  HNRNPC (114582689): heterogeneous nuclear ribonucleoprotein C1/C2 [K12884]
  RBMX (114588868): heterogeneous nuclear ribonucleoprotein G [K12885]
  HNRNPK (114606931): heterogeneous nuclear ribonucleoprotein K [K12886]
  HNRNPM (114588281): heterogeneous nuclear ribonucleoprotein M [K12887]
  HNRNPU (114594452): heterogeneous nuclear ribonucleoprotein U [K12888]
  114594454: heterogeneous nuclear ribonucleoprotein U [K12888]
  SRSF1 (114585057): serine/arginine-rich splicing factor 1 [K12890]
  SRSF2 (114590666): serine/arginine-rich splicing factor 2/8 [K12891]
  SRSF3 (114599217): serine/arginine-rich splicing factor 3 [K12892]
  SRSF5 (114594917): serine/arginine-rich splicing factor 4/5/6 [K12893]
  114595069: serine/arginine-rich splicing factor 4/5/6 [K12893]
  SRSF6 (114599530): serine/arginine-rich splicing factor 4/5/6 [K12893]
  SRSF4 (114603628): serine/arginine-rich splicing factor 4/5/6 [K12893]
  SRSF7 (114594822): serine/arginine-rich splicing factor 7 [K12896]
  TRA2B (114597695): transformer-2 protein [K12897]
  TRA2A (114607782): transformer-2 protein [K12897]
  SRSF10 (114601584): serine/arginine-rich splicing factor 10 isoform X1 [K12900]
  EIF4A3 (114594830): eukaryotic initiation factor 4A-III [K13025; EC 5.6.2.7]
  SF1 (114587215): splicing factor 1 [K13095]
  114590173: RNA-binding protein FUS-like [K13098]
  GPKOW (114587432): G patch domain and KOW motifs-containing protein [K13101]
  BUD13 (114585437): pre-mRNA-splicing factor CWC26 [K13106]
  114585992: RNA-binding motif protein, X-linked 2 [K13107]
  RBMX2 (114589312): RNA-binding motif protein, X-linked 2 [K13107]
  114589958: smad nuclear-interacting protein 1 [K13108]
  SNIP1 (114601743): smad nuclear-interacting protein 1 [K13108]
  THOC5 (114586470): THO complex subunit 5 homolog [K13174]
  THOC6 (114583673): THO complex subunit 6 homolog [K13175]
  THOC7 (114591873): THO complex subunit 7 homolog [K13176]
  114600002: U5 spliceosomal RNA [K14279]
  114606069: U5 spliceosomal RNA [K14279]
  114607938: U5 spliceosomal RNA [K14279]
  114583756: U6 spliceosomal RNA [K14280]
  114603648: U6 spliceosomal RNA [K14280]
  114607942: U6 spliceosomal RNA [K14280]
  CASC3 (114581829): protein CASC3 isoform X1 [K14323]
  SRSF9 (114587165): serine/arginine-rich splicing factor 9 [K21123]
  CWC25 (114608063): pre-mRNA-splicing factor CWC25 [K28450]
  YJU2 (114588402): splicing factor YJU2 [K28527]
